Histidine metabolism - Bacillus weihaiensis
KEGG pathway bwh00340
Organism: Bacillus weihaiensis (Prokaryotes > Bacteria > Bacilli > Bacillus)
The steps and any description are KEGG's general ones. This genome's genes are matched to them by orthology.
Class: Metabolism > Amino acid metabolism

[Histidine biosynthesis, PRPP => histidine (module M00026, complete in this genome)]
(1) 5-Phospho-alpha-D-ribose 1-diphosphate <=> 1-(5-Phospho-D-ribosyl)-ATP. 1-(5-Phospho-D-ribosyl)-ATP + Diphosphate <=> ATP + 5-Phospho-alpha-D-ribose 1-diphosphate (R01071, EC 2.4.2.17). Catalysed by ATP phosphoribosyltransferase: A9C19_02115; ATP phosphoribosyltransferase regulatory subunit: A9C19_02110.
(2) 1-(5-Phospho-D-ribosyl)-ATP => Phosphoribosyl-AMP. 1-(5-Phospho-D-ribosyl)-ATP + H2O <=> Phosphoribosyl-AMP + Diphosphate (R04035, EC 3.6.1.31). Catalysed by phosphoribosyl-AMP cyclohydrolase / phosphoribosyl-ATP pyrophosphohydrolase: A9C19_02145.
(3) Phosphoribosyl-AMP => 5-(5-Phospho-D-ribosylaminoformimino)-1-(5-phosphoribosyl)-imidazole-4-carboxamide. Phosphoribosyl-AMP + H2O <=> 5-(5-Phospho-D-ribosylaminoformimino)-1-(5-phosphoribosyl)-imidazole-4-carboxamide (R04037, EC 3.5.4.19). Catalysed by phosphoribosyl-AMP cyclohydrolase / phosphoribosyl-ATP pyrophosphohydrolase: A9C19_02145.
(4) 5-(5-Phospho-D-ribosylaminoformimino)-1-(5-phosphoribosyl)-imidazole-4-carboxamide <=> N-(5'-Phospho-D-1'-ribulosylformimino)-5-amino-1-(5''-phospho-D-ribosyl)-4-imidazolecarboxamide (R04640, EC 5.3.1.16). Catalysed by phosphoribosylformimino-5-aminoimidazole carboxamide ribotide isomerase: A9C19_02135.
(5) N-(5'-Phospho-D-1'-ribulosylformimino)-5-amino-1-(5''-phospho-D-ribosyl)-4-imidazolecarboxamide => D-erythro-1-(Imidazol-4-yl)glycerol 3-phosphate. N-(5'-Phospho-D-1'-ribulosylformimino)-5-amino-1-(5''-phospho-D-ribosyl)-4-imidazolecarboxamide + L-Glutamine <=> D-erythro-1-(Imidazol-4-yl)glycerol 3-phosphate + 1-(5'-Phosphoribosyl)-5-amino-4-imidazolecarboxamide + L-Glutamate (R04558, EC 4.3.2.10). Catalysed by imidazole glycerol-phosphate synthase subunit HisF: A9C19_02140; imidazole glycerol-phosphate synthase subunit HisH: A9C19_02130.
(6) D-erythro-1-(Imidazol-4-yl)glycerol 3-phosphate => 3-(Imidazol-4-yl)-2-oxopropyl phosphate. D-erythro-1-(Imidazol-4-yl)glycerol 3-phosphate <=> 3-(Imidazol-4-yl)-2-oxopropyl phosphate + H2O (R03457, EC 4.2.1.19). Catalysed by imidazoleglycerol-phosphate dehydratase: A9C19_02125.
(7) 3-(Imidazol-4-yl)-2-oxopropyl phosphate <=> L-Histidinol phosphate. L-Histidinol phosphate + 2-Oxoglutarate <=> 3-(Imidazol-4-yl)-2-oxopropyl phosphate + L-Glutamate (R03243, EC 2.6.1.9). Catalysed by histidinol-phosphate aminotransferase: A9C19_07535.
(8) L-Histidinol phosphate => L-Histidinol. L-Histidinol phosphate + H2O <=> L-Histidinol + Orthophosphate (R03013, EC 3.1.3.15). Catalysed by histidinol-phosphatase (PHP family): A9C19_01580, A9C19_04565.
(9) L-Histidinol => L-Histidinal. L-Histidinol + NAD+ <=> L-Histidinal + NADH + H+ (R03012, EC 1.1.1.23). Catalysed by histidinol dehydrogenase: A9C19_02120.
(10) L-Histidinal => L-Histidine. L-Histidinal + H2O + NAD+ <=> L-Histidine + NADH + H+ (R01163, EC 1.1.1.23). Catalysed by histidinol dehydrogenase: A9C19_02120.

[Further reactions]
- Imidazole-4-acetaldehyde => Imidazole-4-acetate. Imidazole-4-acetaldehyde + NAD+ + H2O <=> Imidazole-4-acetate + NADH + H+ (R04065, EC 1.2.1.3). Catalysed by aldehyde dehydrogenase (NAD+): A9C19_02480.

[Modules complete in this genome]
- Histidine biosynthesis, PRPP => histidine (M00026)
